EMBL GEMs Oenococcus kitaharae DSM 17330: Oxidative Phosphorylation
Organism: Oenococcus kitaharae DSM 17330
12 reactions and 12 genes.
The model file names no subsystems; reactions are grouped by the subsystem or pathway that their identifiers have in BiGG, VMH, KEGG or MetaCyc, so a group may be only a fragment of its pathway.

1. Calcium transport via ABC system, EC 3.6.3.8
   ATP [cytosol] + H2O [cytosol] + Calcium [extracellular space] → ADP [cytosol] + Calcium [cytosol] + H+ [cytosol] + Phosphate [cytosol]
   Genes: OKIT_RS05400

2. Cytochrome oxidase bo3 (ubiquinol-8: 4 protons) (periplasm)
   4 H+ [cytosol] + 0.5 O2 [cytosol] + Ubiquinol-8 [cytosol] → H2O [cytosol] + Ubiquinone-8 [cytosol] + 4 H+ [periplasm]

3. NADH dehydrogenase (ubiquinone-8 )
   H+ + Nicotinamide adenine dinucleotide - reduced + Ubiquinone-8 → Nicotinamide adenine dinucleotide + Ubiquinol-8  (cytosol)
   Genes: WP_081466748.1

4. NADPH Quinone Reductase (Ubiquinone-8)
   H+ + Nicotinamide adenine dinucleotide phosphate - reduced + Ubiquinone-8 → Nicotinamide adenine dinucleotide phosphate + Ubiquinol-8  (cytosol)
   Genes: OKIT_RS05620

5. NAD transhydrogenase, EC 1.6.1.3
   Nicotinamide adenine dinucleotide + Nicotinamide adenine dinucleotide phosphate - reduced → Nicotinamide adenine dinucleotide - reduced + Nicotinamide adenine dinucleotide phosphate  (cytosol)
   Genes: OKIT_RS04010 and OKIT_RS04015 and OKIT_RS04020

6. Pyruvate oxidase
   H2O + Pyruvate + Ubiquinone-8 → Acetate + CO2 + Ubiquinol-8  (cytosol)
   Genes: OKIT_RS05450

7. Thioredoxin reductase (NADPH), EC 1.8.1.9
   H+ + Nicotinamide adenine dinucleotide phosphate - reduced + Oxidized thioredoxin → Nicotinamide adenine dinucleotide phosphate + Reduced thioredoxin  (cytosol)
   Genes: OKIT_RS00865 or trxA or OKIT_RS01660 or OKIT_RS02860 or trxB

8. Trithionate Reductase
   Ubiquinol-8 [cytosol] + Trithionate [extracellular space] → 4 H+ [cytosol] + Ubiquinone-8 [cytosol] + Sulfite [extracellular space] + Thiosulfate [extracellular space]

9. Cytochrome oxidase bd (menaquinol-8: 2 protons) (periplasm)
   2 H+ [cytosol] + Menaquinol 8 [cytosol] + 0.5 O2 [cytosol] → H2O [cytosol] + Menaquinone 8 [cytosol] + 2 H+ [periplasm]

10. NADH dehydrogenase (menaquinone-8 & 0 protons)
   H+ + Menaquinone 8 + Nicotinamide adenine dinucleotide - reduced → Menaquinol 8 + Nicotinamide adenine dinucleotide  (cytosol)
   Genes: WP_081466748.1

11. NADH dehydrogenase (demethylmenaquinone-8 & 0 protons)
   2-Demethylmenaquinone 8 + H+ + Nicotinamide adenine dinucleotide - reduced → 2-Demethylmenaquinol 8 + Nicotinamide adenine dinucleotide  (cytosol)
   Genes: WP_081466748.1

12. Trimethylamine N-oxide reductase (demethylmenaquinol 8)
   2-Demethylmenaquinol 8 [cytosol] + H+ [extracellular space] + Trimethylamine N-oxide [extracellular space] → 2-Demethylmenaquinone 8 [cytosol] + H2O [extracellular space] + Trimethylamine [extracellular space]